Pyrimidine degradation in Aquicella siphonis SGT-108

Genome GCF_902459485.1 (Gammaproteobacteria); 5 of 7 orthologous groups present.

- PncA, Ureidoacrylate amidohydrolase (COG1335; EC 3.5.1.110): AQULUS_RS06920 (WP_232051850.1, 247 aa), AQULUS_RS09455 (WP_148339905.1, 190 aa)
  (1) (Z)-3-ureidoacrylate + H2O + H(+) = (Z)-3-aminoacrylate + NH4(+) + CO2. (2) (Z)-2-methylureidoacrylate + H2O + H(+) = (Z)-2-methylaminoacrylate + NH4(+) + CO2
- RidA, Enamine deaminase RidA (COG0251; EC 3.5.99.10): AQULUS_RS01985 (WP_148338132.1, 127 aa), AQULUS_RS03875 (WP_148338792.1, 129 aa)
  (1) 2-iminobutanoate + H2O = 2-oxobutanoate + NH4(+). (2) 2-iminopropanoate + H2O = pyruvate + NH4(+)
- NfnB, Malonic semialdehyde reductase (COG0778; EC 1.1.1.298): AQULUS_RS03350 (WP_172622715.1, 657 aa)
  3-hydroxypropanoate + NADP(+) = 3-oxopropanoate + NADPH + H(+)
- YdfG, 3-hydroxy acid dehydrogenase (COG4221; 1.1.1.298;EC 1.1.1.381): AQULUS_RS01225 (WP_148337850.1, 233 aa), AQULUS_RS12405 (WP_148340812.1, 257 aa)
  3-hydroxypropanoate + NADP(+) = 3-oxopropanoate + NADPH + H(+); L-allo-threonine + NADP(+) = aminoacetone + CO2 + NADPH
- RutF, NADH-flavin reductase (COG1853; EC 1.5.1.42): AQULUS_RS04145 (WP_148338842.1, 178 aa)
  FMNH2 + NAD(+) = FMN + NADH + 2 H(+)
Not found in this genome: SsuD (COG2141), UraA (COG2233)
